Transport, Inner Membrane in Acinetobacter gyllenbergii NIPH 230 (part 2 of 2)
Subsystem of EMBL GEMs Acinetobacter gyllenbergii NIPH 230, a genome-scale metabolic model of Acinetobacter gyllenbergii NIPH 230. It holds 182 reactions and 87 genes.
The model file names no subsystems; reactions are grouped by the subsystem or pathway that their identifiers have in BiGG, VMH, KEGG or MetaCyc, so a group may be only a fragment of its pathway.

103. KDO(2)-lipid IV A transport via ABC system (periplasm) (K2L4Aabcpp)
   ATP [cytosol] + H2O [cytosol] + KDO(2)-lipid IV(A) [cytosol] -> ADP [cytosol] + H+ [cytosol] + Phosphate [cytosol] + KDO(2)-lipid IV(A) [periplasm]
   Genes: WP_016542308.1 or NG55_RS06335 [WP_023269955_1]

104. L-alanyl-L-glutamate transport in via proton symport (periplasm) (LALALGLUtpp)
   L-alanine-L-glutamate [periplasm] + H+ [periplasm] -> L-alanine-L-glutamate [cytosol] + H+ [cytosol]

105. L-leucine reversible transport via proton symport (periplasm) (LEUt2rpp)
   H+ [periplasm] + L-Leucine [periplasm] <-> H+ [cytosol] + L-Leucine [cytosol]
   Genes: WP_023269610.1

106. L-lactate reversible transport via proton symport (periplasm) (L_LACt2rpp)
   H+ [periplasm] + L-Lactate [periplasm] <-> H+ [cytosol] + L-Lactate [cytosol]
   Genes: WP_016542519.1

107. D-Malate transport via proton symport (2 H) (periplasm) (MALDt2_2pp)
   2 H+ [periplasm] + D-Malate [periplasm] -> 2 H+ [cytosol] + D-Malate [cytosol]
   Genes: WP_016542356.1

108. Malate transport via proton symport (2 H) (periplasm) (MALt2_2pp)
   2 H+ [periplasm] + L-Malate [periplasm] -> 2 H+ [cytosol] + L-Malate [cytosol]
   Genes: WP_016542356.1

109. Methanol reversible transport via diffusion (periplasm) (MEOHtrpp)
   Methanol [periplasm] <-> Methanol [cytosol]
   Genes: none (spontaneous)

110. L-methionine transport via ABC system (periplasm) (METabcpp)
   ATP [cytosol] + H2O [cytosol] + L-Methionine [periplasm] -> ADP [cytosol] + H+ [cytosol] + L-Methionine [cytosol] + Phosphate [cytosol]
   Genes: (NG55_RS06655 [WP_005062303_1] and NG55_RS03745 [WP_016540937_1]) or (NG55_RS06655 [WP_005062303_1] and NG55_RS03745 [WP_016540937_1] and WP_016543286.1)

111. S-methylmethionine permease (periplasm) (MMETt2pp)
   H+ [periplasm] + S-Methyl-L-methionine [periplasm] -> H+ [cytosol] + S-Methyl-L-methionine [cytosol]
   Genes: NG55_RS10445 [WP_016542710_1]

112. Methanesulfonate transport via ABC system (periplasm) (MSO3abcpp)
   ATP [cytosol] + H2O [cytosol] + Methanesulfonate [periplasm] -> ADP [cytosol] + H+ [cytosol] + Methanesulfonate [cytosol] + Phosphate [cytosol]
   Genes: (WP_004661032.1 and WP_016541757.1 and WP_016541758.1) or (WP_016542150.1 and NG55_RS18795 [WP_016542477_1] and WP_016542478.1) or (NG55_RS18795 [WP_016542477_1] and WP_016542478.1 and WP_023271055.1) or (NG55_RS18795 [WP_016542477_1] and WP_016542478.1 and WP_023271056.1)

113. Nicotinic acid uptake (periplasm) (NACtpp)
   Nicotinate [periplasm] -> Nicotinate [cytosol]

114. Ammonium transport out via K+ antiport (periplasm) (NH4t4pp)
   Potassium [cytosol] + Ammonium [periplasm] -> Ammonium [cytosol] + Potassium [periplasm]
   Genes: WP_023271554.1

115. NMN permease (periplasm) (NMNPtpp)
   NMN [periplasm] -> NMN [cytosol]
   Genes: pnuC [WP_016543050_1]

116. Oxaloacetate transport via proton symport 2 H  periplasm (OAAt2_2pp)
   2 H+ [periplasm] + Oxaloacetate [periplasm] -> 2 H+ [cytosol] + Oxaloacetate [cytosol]
   Genes: WP_016542356.1 or WP_016542760.1

117. Orotate transport via proton symport (2 H) (periplasm) (OROTt2_2pp)
   2 H+ [periplasm] + Orotate [periplasm] -> 2 H+ [cytosol] + Orotate [cytosol]
   Genes: WP_016542356.1

118. Phosphatidate transport via ABC system (n-C12:0, periplasm) (PA120abcpp)
   ATP [cytosol] + H2O [cytosol] + 1,2-didodecanoyl-sn-glycerol 3-phosphate [cytosol] -> ADP [cytosol] + H+ [cytosol] + Phosphate [cytosol] + 1,2-didodecanoyl-sn-glycerol 3-phosphate [periplasm]
   Genes: WP_016542308.1 or NG55_RS06335 [WP_023269955_1]

119. Phosphatidate transport via ABC system (n-C14:0, periplasm) (PA140abcpp)
   ATP [cytosol] + H2O [cytosol] + 1,2-ditetradecanoyl-sn-glycerol 3-phosphate [cytosol] -> ADP [cytosol] + H+ [cytosol] + Phosphate [cytosol] + 1,2-ditetradecanoyl-sn-glycerol 3-phosphate [periplasm]
   Genes: WP_016542308.1 or NG55_RS06335 [WP_023269955_1]

120. Phosphatidate transport via ABC system (n-C14:1, periplasm) (PA141abcpp)
   ATP [cytosol] + H2O [cytosol] + 1,2-ditetradec-7-enoyl-sn-glycerol 3-phosphate [cytosol] -> ADP [cytosol] + H+ [cytosol] + Phosphate [cytosol] + 1,2-ditetradec-7-enoyl-sn-glycerol 3-phosphate [periplasm]
   Genes: WP_016542308.1 or NG55_RS06335 [WP_023269955_1]

121. Phosphatidate transport via ABC system (n-C16:0, periplasm) (PA160abcpp)
   ATP [cytosol] + H2O [cytosol] + 1,2-dihexadecanoyl-sn-glycerol 3-phosphate [cytosol] -> ADP [cytosol] + H+ [cytosol] + Phosphate [cytosol] + 1,2-dihexadecanoyl-sn-glycerol 3-phosphate [periplasm]
   Genes: WP_016542308.1 or NG55_RS06335 [WP_023269955_1]

122. Phosphatidate transport via ABC system (n-C16:1, periplasm) (PA161abcpp)
   ATP [cytosol] + H2O [cytosol] + 1,2-dihexadec-9-enoyl-sn-glycerol 3-phosphate [cytosol] -> ADP [cytosol] + H+ [cytosol] + Phosphate [cytosol] + 1,2-dihexadec-9-enoyl-sn-glycerol 3-phosphate [periplasm]
   Genes: WP_016542308.1 or NG55_RS06335 [WP_023269955_1]

123. Phosphatidate transport via ABC system (n-C18:0, periplasm) (PA180abcpp)
   ATP [cytosol] + H2O [cytosol] + 1,2-dioctadecanoyl-sn-glycerol 3-phosphate [cytosol] -> ADP [cytosol] + H+ [cytosol] + Phosphate [cytosol] + 1,2-dioctadecanoyl-sn-glycerol 3-phosphate [periplasm]
   Genes: WP_016542308.1 or NG55_RS06335 [WP_023269955_1]

124. Phosphatidate transport via ABC system (n-C18:1, periplasm) (PA181abcpp)
   ATP [cytosol] + H2O [cytosol] + 1,2-dioctadec-11-enoyl-sn-glycerol 3-phosphate [cytosol] -> ADP [cytosol] + H+ [cytosol] + Phosphate [cytosol] + 1,2-dioctadec-11-enoyl-sn-glycerol 3-phosphate [periplasm]
   Genes: WP_016542308.1 or NG55_RS06335 [WP_023269955_1]

125. Phenylacetic acid transport via sodium symport MSF (PACt3)
   Sodium [periplasm] + Phenylacetic acid [periplasm] <-> Sodium [cytosol] + Phenylacetic acid [cytosol]
   Genes: NG55_RS19465 [WP_016542609_1]

126. Phosphatidylethanolamine transport via ABC system (n-C12:0, periplasm) (PE120abcpp)
   ATP [cytosol] + H2O [cytosol] + Phosphatidylethanolamine (didodecanoyl, n-C12:0) [cytosol] -> ADP [cytosol] + H+ [cytosol] + Phosphate [cytosol] + Phosphatidylethanolamine (didodecanoyl, n-C12:0) [periplasm]
   Genes: WP_016542308.1 or WP_023269588.1 or NG55_RS06335 [WP_023269955_1]

127. Phosphatidylethanolamine transport via ABC system (n-C14:0, periplasm) (PE140abcpp)
   ATP [cytosol] + H2O [cytosol] + Phosphatidylethanolamine (ditetradecanoyl, n-C14:0) [cytosol] -> ADP [cytosol] + H+ [cytosol] + Phosphate [cytosol] + Phosphatidylethanolamine (ditetradecanoyl, n-C14:0) [periplasm]
   Genes: WP_016542308.1 or NG55_RS06335 [WP_023269955_1]

128. Phosphatidylethanolamine transport via ABC system (n-C14:1, periplasm) (PE141abcpp)
   ATP [cytosol] + H2O [cytosol] + Phosphatidylethanolamine (ditetradec-7-enoyl, n-C14:1) [cytosol] -> ADP [cytosol] + H+ [cytosol] + Phosphate [cytosol] + Phosphatidylethanolamine (ditetradec-7-enoyl, n-C14:1) [periplasm]
   Genes: WP_016542308.1 or NG55_RS06335 [WP_023269955_1]

129. Phosphatidylethanolamine transport via ABC system (n-C16:0, periplasm) (PE160abcpp)
   ATP [cytosol] + H2O [cytosol] + Phosphatidylethanolamine (dihexadecanoyl, n-C16:0) [cytosol] -> ADP [cytosol] + H+ [cytosol] + Phosphate [cytosol] + Phosphatidylethanolamine (dihexadecanoyl, n-C16:0) [periplasm]
   Genes: WP_016542308.1 or WP_023269588.1 or NG55_RS06335 [WP_023269955_1]

130. Phosphatidylethanolamine transport via ABC system (n-C16:1, periplasm) (PE161abcpp)
   ATP [cytosol] + H2O [cytosol] + Phosphatidylethanolamine (dihexadec-9enoyl, n-C16:1) [cytosol] -> ADP [cytosol] + H+ [cytosol] + Phosphate [cytosol] + Phosphatidylethanolamine (dihexadec-9enoyl, n-C16:1) [periplasm]
   Genes: WP_016542308.1 or WP_023269588.1 or NG55_RS06335 [WP_023269955_1]

131. Phosphatidylethanolamine transport via ABC system (n-C18:0, periplasm) (PE180abcpp)
   ATP [cytosol] + H2O [cytosol] + Phosphatidylethanolamine (dioctadecanoyl, n-C18:0) [cytosol] -> ADP [cytosol] + H+ [cytosol] + Phosphate [cytosol] + Phosphatidylethanolamine (dioctadecanoyl, n-C18:0) [periplasm]
   Genes: WP_016542308.1 or WP_023269588.1 or NG55_RS06335 [WP_023269955_1]

132. Phosphatidylethanolamine transport via ABC system (n-C18:1, periplasm) (PE181abcpp)
   ATP [cytosol] + H2O [cytosol] + Phosphatidylethanolamine (dioctadec-11-enoyl, n-C18:1) [cytosol] -> ADP [cytosol] + H+ [cytosol] + Phosphate [cytosol] + Phosphatidylethanolamine (dioctadec-11-enoyl, n-C18:1) [periplasm]
   Genes: WP_016542308.1 or WP_023269588.1 or NG55_RS06335 [WP_023269955_1]

133. Phosphatidylglycerol transport via ABC system (n-C12:0, periplasm) (PG120abcpp)
   ATP [cytosol] + H2O [cytosol] + Phosphatidylglycerol (didodecanoyl, n-C12:0) [cytosol] -> ADP [cytosol] + H+ [cytosol] + Phosphate [cytosol] + Phosphatidylglycerol (didodecanoyl, n-C12:0) [periplasm]
   Genes: WP_016542308.1 or NG55_RS06335 [WP_023269955_1]

134. Phosphatidylglycerol transport via ABC system (n-C14:0, periplasm) (PG140abcpp)
   ATP [cytosol] + H2O [cytosol] + Phosphatidylglycerol (ditetradecanoyl, n-C14:0) [cytosol] -> ADP [cytosol] + H+ [cytosol] + Phosphate [cytosol] + Phosphatidylglycerol (ditetradecanoyl, n-C14:0) [periplasm]
   Genes: WP_016542308.1 or NG55_RS06335 [WP_023269955_1]

135. Phosphatidylglycerol transport via ABC system (n-C14:1, periplasm) (PG141abcpp)
   ATP [cytosol] + H2O [cytosol] + Phosphatidylglycerol (ditetradec-7-enoyl, n-C14:1) [cytosol] -> ADP [cytosol] + H+ [cytosol] + Phosphate [cytosol] + Phosphatidylglycerol (ditetradec-7-enoyl, n-C14:1) [periplasm]
   Genes: WP_016542308.1 or NG55_RS06335 [WP_023269955_1]

136. Phosphatidylglycerol transport via ABC system (n-C16:0, periplasm) (PG160abcpp)
   ATP [cytosol] + H2O [cytosol] + Phosphatidylglycerol (dihexadecanoyl, n-C16:0) [cytosol] -> ADP [cytosol] + H+ [cytosol] + Phosphate [cytosol] + Phosphatidylglycerol (dihexadecanoyl, n-C16:0) [periplasm]
   Genes: WP_016542308.1 or NG55_RS06335 [WP_023269955_1]

137. Phosphatidylglycerol transport via ABC system (n-C16:1, periplasm) (PG161abcpp)
   ATP [cytosol] + H2O [cytosol] + Phosphatidylglycerol (dihexadec-9-enoyl, n-C16:1) [cytosol] -> ADP [cytosol] + H+ [cytosol] + Phosphate [cytosol] + Phosphatidylglycerol (dihexadec-9-enoyl, n-C16:1) [periplasm]
   Genes: WP_016542308.1 or NG55_RS06335 [WP_023269955_1]

138. Phosphatidylglycerol transport via ABC system (n-C18:0, periplasm) (PG180abcpp)
   ATP [cytosol] + H2O [cytosol] + Phosphatidylglycerol (dioctadecanoyl, n-C18:0) [cytosol] -> ADP [cytosol] + H+ [cytosol] + Phosphate [cytosol] + Phosphatidylglycerol (dioctadecanoyl, n-C18:0) [periplasm]
   Genes: WP_016542308.1 or NG55_RS06335 [WP_023269955_1]

139. Phosphatidylglycerol transport via ABC system (n-C18:1, periplasm) (PG181abcpp)
   ATP [cytosol] + H2O [cytosol] + Phosphatidylglycerol (dioctadec-11-enoyl, n-C18:1) [cytosol] -> ADP [cytosol] + H+ [cytosol] + Phosphate [cytosol] + Phosphatidylglycerol (dioctadec-11-enoyl, n-C18:1) [periplasm]
   Genes: WP_016542308.1 or NG55_RS06335 [WP_023269955_1]

140. Phosphatidylglycerophosphate transport via ABC system (n-C12:0, periplasm) (PGP120abcpp)
   ATP [cytosol] + H2O [cytosol] + Phosphatidylglycerophosphate (didodecanoyl, n-C12:0) [cytosol] -> ADP [cytosol] + H+ [cytosol] + Phosphate [cytosol] + Phosphatidylglycerophosphate (didodecanoyl, n-C12:0) [periplasm]
   Genes: WP_016542308.1 or WP_023269588.1 or NG55_RS06335 [WP_023269955_1]

141. Phosphatidylglycerophosphate transport via ABC system (n-C14:0, periplasm) (PGP140abcpp)
   ATP [cytosol] + H2O [cytosol] + Phosphatidylglycerophosphate (ditetradecanoyl, n-C14:0) [cytosol] -> ADP [cytosol] + H+ [cytosol] + Phosphate [cytosol] + Phosphatidylglycerophosphate (ditetradecanoyl, n-C14:0) [periplasm]
   Genes: WP_016542308.1 or NG55_RS06335 [WP_023269955_1]

142. Phosphatidylglycerophosphate transport via ABC system (n-C14:1, periplasm) (PGP141abcpp)
   ATP [cytosol] + H2O [cytosol] + Phosphatidylglycerophosphate (ditetradec-7-enoyl, n-C14:1) [cytosol] -> ADP [cytosol] + H+ [cytosol] + Phosphate [cytosol] + Phosphatidylglycerophosphate (ditetradec-7-enoyl, n-C14:1) [periplasm]
   Genes: WP_016542308.1 or NG55_RS06335 [WP_023269955_1]

143. Phosphatidylglycerophosphate transport via ABC system (n-C16:0, periplasm) (PGP160abcpp)
   ATP [cytosol] + H2O [cytosol] + Phosphatidylglycerophosphate (dihexadecanoyl, n-C16:0) [cytosol] -> ADP [cytosol] + H+ [cytosol] + Phosphate [cytosol] + Phosphatidylglycerophosphate (dihexadecanoyl, n-C16:0) [periplasm]
   Genes: WP_016542308.1 or WP_023269588.1 or NG55_RS06335 [WP_023269955_1]

144. Phosphatidylglycerophosphate transport via ABC system (n-C16:1, periplasm) (PGP161abcpp)
   ATP [cytosol] + H2O [cytosol] + Phosphatidylglycerophosphate (dihexadec-9-enoyl, n-C16:1) [cytosol] -> ADP [cytosol] + H+ [cytosol] + Phosphate [cytosol] + Phosphatidylglycerophosphate (dihexadec-9-enoyl, n-C16:1) [periplasm]
   Genes: WP_016542308.1 or WP_023269588.1 or NG55_RS06335 [WP_023269955_1]

145. Phosphatidylglycerophosphate transport via ABC system (n-C18:0, periplasm) (PGP180abcpp)
   ATP [cytosol] + H2O [cytosol] + Phosphatidylglycerophosphate (dioctadecanoyl, n-C18:0) [cytosol] -> ADP [cytosol] + H+ [cytosol] + Phosphate [cytosol] + Phosphatidylglycerophosphate (dioctadecanoyl, n-C18:0) [periplasm]
   Genes: WP_016542308.1 or WP_023269588.1 or NG55_RS06335 [WP_023269955_1]

146. Phosphatidylglycerophosphate transport via ABC system (n-C18:1, periplasm) (PGP181abcpp)
   ATP [cytosol] + H2O [cytosol] + Phosphatidylglycerophosphate (dioctadec-11-enoyl, n-C18:1) [cytosol] -> ADP [cytosol] + H+ [cytosol] + Phosphate [cytosol] + Phosphatidylglycerophosphate (dioctadec-11-enoyl, n-C18:1) [periplasm]
   Genes: WP_016542308.1 or WP_023269588.1 or NG55_RS06335 [WP_023269955_1]

147. L-phenylalanine reversible transport via proton symport (periplasm) (PHEt2rpp)
   H+ [periplasm] + L-Phenylalanine [periplasm] <-> H+ [cytosol] + L-Phenylalanine [cytosol]
   Genes: WP_016542232.1 or WP_016542664.1 or WP_023269917.1 or WP_032865953.1

148. Na+/Propionate symporter (periplasm) (PPAt4pp)
   Sodium [periplasm] + Propionate (n-C3:0) [periplasm] -> Sodium [cytosol] + Propionate (n-C3:0) [cytosol]
   Genes: WP_023269963.1

149. Propanol transport in via proton symport (periplasm) (PPOHt2pp)
   H+ [periplasm] + 1-Propanol [periplasm] -> H+ [cytosol] + 1-Propanol [cytosol]

150. 3-phenylpropionate transport via proton symport, reversible (periplasm) (PPPNt2rpp)
   H+ [periplasm] + Phenylpropanoate [periplasm] <-> H+ [cytosol] + Phenylpropanoate [cytosol]
   Genes: WP_081403822.1

151. L-Prolinylglycine (Pro-Gly) transport via ABC system (periplasm) (PROGLYabcpp)
   ATP [cytosol] + H2O [cytosol] + L-Prolinylglycine [periplasm] -> ADP [cytosol] + H+ [cytosol] + Phosphate [cytosol] + L-Prolinylglycine [cytosol]

152. L-proline reversible transport via proton symport (periplasm) (PROt2rpp)
   H+ [periplasm] + L-Proline [periplasm] <-> H+ [cytosol] + L-Proline [cytosol]
   Genes: WP_016542110.1 or WP_023270896.1

153. Na+/Proline-L symporter (periplasm) (PROt4pp)
   Sodium [periplasm] + L-Proline [periplasm] -> Sodium [cytosol] + L-Proline [cytosol]
   Genes: WP_023269963.1

154. Putrescine transport in via proton symport (PTRCt2pp)
   H+ [periplasm] + Putrescine [periplasm] -> H+ [cytosol] + Putrescine [cytosol]
   Genes: WP_004652217.1

155. Pyridoxamine import (PYDAMtpp)
   Pyridoxamine [periplasm] -> Pyridoxamine [cytosol]

156. Pyridoxine import (PYDXNtpp)
   Pyridoxine [periplasm] -> Pyridoxine [cytosol]

157. Salmochelin S4 transport via ABC system periplasm (SALCHS4abcpp)
   ATP [cytosol] + H2O [cytosol] + Salmochelin-S4 [cytosol] -> ADP [cytosol] + H+ [cytosol] + Phosphate [cytosol] + Salmochelin-S4 [periplasm]
   Genes: WP_032865705.1

158. L-serine via sodium symport (periplasm) (SERt4pp)
   Sodium [periplasm] + L-Serine [periplasm] -> Sodium [cytosol] + L-Serine [cytosol]
   Genes: WP_016540384.1

159. Shikimate transport in via proton symport (periplasm) (SKMt2pp)
   H+ [periplasm] + Shikimate [periplasm] -> H+ [cytosol] + Shikimate [cytosol]
   Genes: WP_016542547.1 or NG55_RS08530 [WP_016660377_1] or WP_023269858.1

160. Sulfite transport via ABC system (periplasm) (SO3abcpp)
   ATP [cytosol] + H2O [cytosol] + Sulfite [periplasm] -> ADP [cytosol] + H+ [cytosol] + Phosphate [cytosol] + Sulfite [cytosol]
   Genes: cysT [WP_005274145_1] and cysW [WP_016540907_1] and NG55_RS10470 [WP_016542713_1] and WP_023270301.1

161. Succinate transport via proton symport (2 H) (periplasm) (SUCCt2_2pp)
   2 H+ [periplasm] + Succinate [periplasm] -> 2 H+ [cytosol] + Succinate [cytosol]
   Genes: WP_016542356.1

162. Sucrose transport via PEP:Pyr  (periplasm) (SUCptspp)
   Phosphoenolpyruvate [cytosol] + Sucrose [periplasm] -> Pyruvate [cytosol] + Sucrose 6-phosphate [cytosol]

163. Sulfoacetate transport via ABC system (periplasm) (SULFACabcpp)
   ATP [cytosol] + H2O [cytosol] + Sulfoacetate [periplasm] -> ADP [cytosol] + H+ [cytosol] + Phosphate [cytosol] + Sulfoacetate [cytosol]
   Genes: (WP_016542150.1 and NG55_RS18795 [WP_016542477_1] and WP_016542478.1) or (NG55_RS18795 [WP_016542477_1] and WP_016542478.1 and WP_023271056.1)

164. Taurine transport via ABC system (periplasm) (TAURabcpp), EC 3.6.3.36
   ATP [cytosol] + H2O [cytosol] + Taurine [periplasm] -> ADP [cytosol] + H+ [cytosol] + Phosphate [cytosol] + Taurine [cytosol]
   Genes: (WP_004661032.1 and WP_016541757.1 and WP_016541758.1) or (NG55_RS18795 [WP_016542477_1] and WP_016542478.1 and WP_023271055.1)

165. Thiamine transport via ABC system (periplasm) (THMabcpp)
   ATP [cytosol] + H2O [cytosol] + Thiamin [periplasm] -> ADP [cytosol] + H+ [cytosol] + Phosphate [cytosol] + Thiamin [cytosol]

166. L-tryptophan reversible transport via proton symport (periplasm) (TRPt2rpp)
   H+ [periplasm] + L-Tryptophan [periplasm] <-> H+ [cytosol] + L-Tryptophan [cytosol]
   Genes: WP_016542232.1 or WP_023269917.1

167. L-tyrosine reversible transport via proton symport (periplasm) (TYRt2rpp)
   H+ [periplasm] + L-Tyrosine [periplasm] <-> H+ [cytosol] + L-Tyrosine [cytosol]
   Genes: WP_016542232.1 or WP_016542664.1 or WP_023269917.1 or WP_032865953.1

168. UHBZ1t LPAREN pp RPAREN (UHBZ1t_pp)
   H+ [periplasm] + 4-Hydroxybenzoate [periplasm] <-> 4-Hydroxybenzoate [cytosol] + H+ [cytosol]
   Genes: WP_023270417.1

169. Uracil transport in via proton symport (periplasm) (URAt2pp)
   H+ [periplasm] + Uracil [periplasm] -> H+ [cytosol] + Uracil [cytosol]
   Genes: NG55_RS09185 [WP_004656921_1]

170. Urea transport via facilitate diffusion (periplasm) (UREAtpp)
   Urea [periplasm] <-> Urea [cytosol]
   Genes: NG55_RS19730 [WP_016540797_1]

171. L-valine reversible transport via proton symport (periplasm) (VALt2rpp)
   H+ [periplasm] + L-Valine [periplasm] <-> H+ [cytosol] + L-Valine [cytosol]
   Genes: WP_023269610.1

172. Xanthine transport in via proton symport (periplasm) (XANt2pp)
   H+ [periplasm] + Xanthine [periplasm] -> H+ [cytosol] + Xanthine [cytosol]
   Genes: NG55_RS16160 [WP_016541478_1]

173. Arsenate reversible transport via symport (periplasm) (ASO4rt2rpp)
   H+ [periplasm] + Arsenate [periplasm] <-> Arsenate [cytosol] + H+ [cytosol]

174. Arsenate transporter via sodium antiport (periplasm) (ASO4t4pp)
   Arsenate [cytosol] + Sodium [periplasm] -> Sodium [cytosol] + Arsenate [periplasm]
   Genes: WP_004655735.1

175. Lactose transport via proton aniport (periplasm) (LCTSt3ipp)
   Lactose [cytosol] + H+ [periplasm] -> H+ [cytosol] + Lactose [periplasm]
   Genes: WP_023270995.1

176. Lactose transport via proton symport (periplasm) (LCTStpp)
   H+ [periplasm] + Lactose [periplasm] <-> H+ [cytosol] + Lactose [cytosol]

177. L-lysine transport in via proton symport (periplasm) (LYSt2pp)
   H+ [periplasm] + L-Lysine [periplasm] -> H+ [cytosol] + L-Lysine [cytosol]
   Genes: WP_023271397.1

178. L-lysine transport out via proton antiport (cytoplasm to periplasm) (LYSt3pp)
   L-Lysine [cytosol] + H+ [periplasm] -> H+ [cytosol] + L-Lysine [periplasm]
   Genes: leuE [WP_016541106_1] or WP_023271421.1

179. Melibiose transport in via symport (periplasm) (MELIBt2pp)
   H+ [periplasm] + Melibiose [periplasm] -> H+ [cytosol] + Melibiose [cytosol]

180. Melibiose transport in via antiport (periplasm) (MELIBt3ipp)
   Melibiose [cytosol] + H+ [periplasm] -> H+ [cytosol] + Melibiose [periplasm]
   Genes: WP_023270995.1

181. L-threonine efflux transport via proton antiport (periplasm) (THRt2pp)
   L-Threonine [cytosol] + H+ [periplasm] -> H+ [cytosol] + L-Threonine [periplasm]
   Genes: WP_016541763.1 or WP_016542760.1 or WP_023270720.1

182. L-threonine  via sodium symport (periplasm) (THRt4pp)
   Sodium [periplasm] + L-Threonine [periplasm] -> Sodium [cytosol] + L-Threonine [cytosol]
   Genes: WP_016540384.1